# Protein modification > phosphorylation > CMGC protein kinase superfamily > protein kinase (MAPK)

Organism: Setaria italica
Source: MapMan bin assignment (PLAZA 5.0)

Genes assigned to this bin (14):
- Seita.6G056700
- Seita.5G261300
- Seita.3G136100
- Seita.4G069900
- Seita.5G235700
- Seita.9G444100
- Seita.3G058000
- Seita.4G243400
- Seita.4G273900
- Seita.1G089400
- Seita.1G095300
- Seita.3G145200
- Seita.5G241700
- Seita.9G344000

Identifier: 18.4.3.6
Parent bin: Protein modification > phosphorylation > CMGC protein kinase superfamily
